Organism: Candidatus Accumulibacter cognatus. Proteins placed by automatic annotation (unreviewed entries).

Member: phenylacetate--CoA ligase (EC 6.2.1.30). Genes: paaK (AW06_000291, A0A080MCX6)
  2-phenylacetate + ATP + CoA = phenylacetyl-CoA + AMP + diphosphate [RHEA:20956]

Pathway: phenylacetate degradation (aromatic compound metabolism) in Candidatus Accumulibacter cognatus.
